Organism: Salimicrobium jeotgali. Proteins placed by automatic annotation (unreviewed entries).

Sub-pathway: (S)-lactate from pyruvate
Step 1 of 1: L-lactate dehydrogenase (EC 1.1.1.27). Genes: ldh (MJ3_04874, K2GDD0)
  (S)-lactate + NAD(+) = pyruvate + NADH + H(+) [RHEA:23444]

Pathway: pyruvate fermentation to lactate (fermentation) in Salimicrobium jeotgali.
